A KEGG organism pathway
Organism: Dactylosporangium fulvum (Prokaryotes > Bacteria > Actinomycetota > Dactylosporangium)
The steps and any description are KEGG's general ones. This genome's genes are matched to them by orthology.

Reaction sequence 1
1) Acetyl-CoA + Oxaloacetate <=> Citrate. Citrate + CoA <=> Acetyl-CoA + H2O + Oxaloacetate (R00351, EC 2.3.3.1). Catalysed by citrate synthase: Dfulv_10820, Dfulv_40560, Dfulv_45635.
2) Citrate <=> cis-Aconitate. Citrate <=> cis-Aconitate + H2O (R01325, EC 4.2.1.3). Catalysed by aconitate hydratase A / 2-methylisocitrate dehydratase: Dfulv_09800.
3) cis-Aconitate <=> Isocitrate. Isocitrate <=> cis-Aconitate + H2O (R01900, EC 4.2.1.3). Catalysed by aconitate hydratase A / 2-methylisocitrate dehydratase: Dfulv_09800.
4) Isocitrate => Glyoxylate. Isocitrate <=> Succinate + Glyoxylate (R00479, EC 4.1.3.1). Catalysed by isocitrate/methylisocitrate lyase: aceA (Dfulv_28215), aceA (Dfulv_31820).
5) Acetyl-CoA + Glyoxylate <=> (S)-Malate. (S)-Malate + CoA <=> Acetyl-CoA + H2O + Glyoxylate (R00472, EC 2.3.3.9). Catalysed by malate synthase: aceB (Dfulv_11125), aceB (Dfulv_31815).
6) (S)-Malate <=> Oxaloacetate. (S)-Malate + NAD+ <=> Oxaloacetate + NADH + H+ (R00342, EC 1.1.1.37). Catalysed by malate dehydrogenase: Dfulv_25500.

Reaction sequence 2
1) Propanoyl-CoA => (S)-Methylmalonyl-CoA. ATP + Propanoyl-CoA + HCO3- <=> ADP + Orthophosphate + (S)-Methylmalonyl-CoA (R01859, EC 6.4.1.3). Catalysed by acetyl-CoA/propionyl-CoA/long-chain acyl-CoA carboxylase, biotin carboxylase, biotin carboxyl carrier protein: Dfulv_05250; acetyl-CoA/propionyl-CoA carboxylase carboxyl transferase subunit: Dfulv_40220; propionyl-CoA/long-chain acyl-CoA carboxylase carboxyl transferase subunit: Dfulv_05305.
2) (S)-Methylmalonyl-CoA => (R)-Methylmalonyl-CoA. (R)-Methylmalonyl-CoA <=> (S)-Methylmalonyl-CoA (R02765, EC 5.1.99.1). Catalysed by methylmalonyl-CoA/ethylmalonyl-CoA epimerase: mce (Dfulv_07035).
3) (R)-Methylmalonyl-CoA <=> Succinyl-CoA (R00833, EC 5.4.99.2). Catalysed by methylmalonyl-CoA mutase: scpA (Dfulv_11985), Dfulv_11990; methylmalonyl-CoA mutase, N-terminal domain: Dfulv_15765.

Further reactions
Acetyl-CoA => Acetoacetyl-CoA. 2 Acetyl-CoA <=> CoA + Acetoacetyl-CoA (R00238, EC 2.3.1.16, 2.3.1.9). Catalysed by acetyl-CoA C-acetyltransferase: Dfulv_07040, Dfulv_15775, Dfulv_15815, Dfulv_15980, Dfulv_25060, Dfulv_25880, Dfulv_25895, Dfulv_31990, Dfulv_43630, Dfulv_46765.
(2S)-Ethylmalonyl-CoA <=> (2R)-Ethylmalonyl-CoA (R09979, EC 5.1.99.1). Catalysed by methylmalonyl-CoA/ethylmalonyl-CoA epimerase: mce.
(2R)-Ethylmalonyl-CoA <=> (2S)-Methylsuccinyl-CoA (R09292, EC 5.4.99.63). Catalysed by ethylmalonyl-CoA mutase: Dfulv_06855.
2-Phosphoglycolate => Glycolate. 2-Phosphoglycolate + H2O <=> Glycolate + Orthophosphate (R01334, EC 3.1.3.18). Catalysed by phosphoglycolate phosphatase: Dfulv_45715.
Glycolate + Oxygen <=> Glyoxylate + Hydrogen peroxide (R00475, EC 1.1.3.15). Catalysed by glycolate dehydrogenase FAD-linked subunit: Dfulv_03345, Dfulv_11120, Dfulv_27525; glycolate dehydrogenase iron-sulfur subunit: Dfulv_11110.
Hydrogen peroxide => Oxygen. 2 Hydrogen peroxide <=> Oxygen + 2 H2O (R00009, EC 1.11.1.6). Catalysed by catalase: Dfulv_09890.
Glycine => L-Serine. 5,10-Methylenetetrahydrofolate + Glycine + H2O <=> Tetrahydrofolate + L-Serine (R00945, EC 2.1.2.1). Catalysed by glycine hydroxymethyltransferase: Dfulv_06760, Dfulv_07305, Dfulv_18330, Dfulv_20200, Dfulv_31775, Dfulv_33805.
Glycine => Ammonia. Glycine + Tetrahydrofolate + NAD+ <=> 5,10-Methylenetetrahydrofolate + Ammonia + CO2 + NADH + H+ (R01221, EC 1.4.1.27). Catalysed by glycine cleavage system P protein (glycine dehydrogenase): gcvP (Dfulv_18760), gcvP (Dfulv_20215); dihydrolipoyl dehydrogenase: lpdA (Dfulv_39260), lpdA (Dfulv_39690); glycine cleavage system T protein (aminomethyltransferase): gcvT (Dfulv_20210), gcvT (Dfulv_39675); glycine cleavage system H protein: gcvH (Dfulv_18720), gcvH (Dfulv_20205).
L-Glutamate => L-threo-3-Methylaspartate. L-threo-3-Methylaspartate <=> L-Glutamate (R00262, EC 5.4.99.1). Catalysed by methylaspartate mutase sigma subunit: Dfulv_32640; methylaspartate mutase epsilon subunit: Dfulv_32635.
Formate <=> CO2. Formate + NAD+ <=> H+ + CO2 + NADH (R00519, EC 1.17.1.9). Catalysed by formate dehydrogenase major subunit: fdhF (Dfulv_16250), fdnG (Dfulv_26640); formate dehydrogenase subunit delta: Dfulv_16245.
2-Oxoglutarate + Glyoxylate => 2-Hydroxy-3-oxoadipate. 2-Hydroxy-3-oxoadipate + CO2 <=> 2-Oxoglutarate + Glyoxylate (R00474, EC 2.2.1.5). Catalysed by multifunctional 2-oxoglutarate metabolism enzyme: Dfulv_06000.
Glycolate => Glyoxylate. Glycolate + Acceptor <=> Glyoxylate + Reduced acceptor (R00476, EC 1.1.99.14). Catalysed by glycolate dehydrogenase FAD-linked subunit: Dfulv_03345, Dfulv_11120, Dfulv_27525; glycolate dehydrogenase iron-sulfur subunit: Dfulv_11110.
L-Glutamate => L-Glutamine. ATP + L-Glutamate + Ammonia <=> ADP + Orthophosphate + L-Glutamine (R00253, EC 6.3.1.2). Catalysed by glutamine synthetase: Dfulv_06520, Dfulv_07995, Dfulv_27890, glnA (Dfulv_39730), glnA (Dfulv_39750).
Hydroxypyruvate <=> 2-Hydroxy-3-oxopropanoate (R01394, EC 5.3.1.22). Catalysed by hydroxypyruvate isomerase: Dfulv_15345.
D-Glycerate <=> 2-Hydroxy-3-oxopropanoate. D-Glycerate + NAD+ <=> 2-Hydroxy-3-oxopropanoate + NADH + H+ (R01745, EC 1.1.1.60). Catalysed by 2-hydroxy-3-oxopropionate reductase: Dfulv_15340.
D-Glycerate <=> 2-Hydroxy-3-oxopropanoate. D-Glycerate + NADP+ <=> 2-Hydroxy-3-oxopropanoate + NADPH + H+ (R01747, EC 1.1.1.60). Catalysed by 2-hydroxy-3-oxopropionate reductase: Dfulv_15340.
D-Glycerate => 2-Phospho-D-glycerate. D-Glycerate + ATP <=> 2-Phospho-D-glycerate + ADP (R08572, EC 2.7.1.165). Catalysed by glycerate 2-kinase: Dfulv_21125, Dfulv_39620.
Acetate => Acetyl-CoA. ATP + Acetate + CoA <=> AMP + Diphosphate + Acetyl-CoA (R00235, EC 6.2.1.1). Catalysed by acetyl-CoA synthetase: acs (Dfulv_01165).
4-Hydroxy-2-oxoglutarate <=> Pyruvate + Glyoxylate (R00470, EC 4.1.3.42). Catalysed by 2-dehydro-3-deoxyphosphogluconate aldolase / (4S)-4-hydroxy-2-oxoglutarate aldolase: Dfulv_02100, Dfulv_19835, eda (Dfulv_22530), eda (Dfulv_30900), eda (Dfulv_34975), eda (Dfulv_35865).

This pathway is Glyoxylate and dicarboxylate metabolism - Dactylosporangium fulvum.
KEGG pathway dfu00630
Class: Metabolism > Carbohydrate metabolism

Modules complete in this genome
Glyoxylate cycle (M00012)
Propanoyl-CoA metabolism, propanoyl-CoA => succinyl-CoA (M00741)
Glycine cleavage system (M00621)
